D-Amino acid metabolism - Citrobacter portucalensis
KEGG pathway cpot00470
Organism: Citrobacter portucalensis (Prokaryotes > Bacteria > Enterobacteria > Citrobacter)
The steps and any description are KEGG's general ones. This genome's genes are matched to them by orthology.
Class: Metabolism > Metabolism of other amino acids

## Hydroxyproline degradation, trans-4-hydroxy-L-proline => 2-oxoglutarate (module M00948, partly present)
Step 1: Hydroxyproline <=> cis-4-Hydroxy-D-proline (R03296, EC 5.1.1.8). Catalysed by 4-hydroxyproline epimerase: FOB25_08110.
Step 2: cis-4-Hydroxy-D-proline => 1-Pyrroline-4-hydroxy-2-carboxylate. Reaction R11428. No gene is listed for this step.
Step 3: 1-Pyrroline-4-hydroxy-2-carboxylate => 2,5-Dioxopentanoate. 1-Pyrroline-4-hydroxy-2-carboxylate + H2O <=> 2,5-Dioxopentanoate + Ammonia (R02280, EC 3.5.4.22). Catalysed by 1-pyrroline-4-hydroxy-2-carboxylate deaminase: FOB25_08100.
Step 4: 2,5-Dioxopentanoate => 2-Oxoglutarate. 2,5-Dioxopentanoate + NADP+ + H2O <=> 2-Oxoglutarate + NADPH + H+ (R00264, EC 1.2.1.26). Catalysed by 2,5-dioxopentanoate dehydrogenase: FOB25_08095.

## Further reactions
- L-Arginine <=> D-Arginine (R00567, EC 5.1.1.10). Catalysed by amino-acid racemase: FOB25_15970; amino-acid racemase: FOB25_22975.
- L-Alanine <=> D-Alanine (R00401, EC 5.1.1.1). Catalysed by alanine racemase: alr (FOB25_09590), dadX (FOB25_21885).
- D-Alanine => D-Alanyl-D-alanine. ATP + 2 D-Alanine <=> ADP + Orthophosphate + D-Alanyl-D-alanine (R01150, EC 6.3.2.4). Catalysed by D-alanine-D-alanine ligase: ddlA (FOB25_05925), FOB25_07175.
- L-Aspartate <=> D-Aspartate (R00491, EC 5.1.1.13). Catalysed by aspartate racemase: FOB25_19390.
- L-Glutamine <=> D-Glutamine (R00579, EC 5.1.1.10). Catalysed by amino-acid racemase: FOB25_15970; amino-acid racemase: FOB25_22975.
- D-Glutamine => D-Glutamate. D-Glutamine + H2O <=> D-Glutamate + Ammonia (R01579, EC 3.5.1.2). Catalysed by glutaminase: glsB (FOB25_00020), glsA (FOB25_04035).
- D-Glutamate => UDP-N-acetylmuramoyl-L-alanyl-D-glutamate. ATP + UDP-N-acetylmuramoyl-L-alanine + D-Glutamate <=> ADP + Orthophosphate + UDP-N-acetylmuramoyl-L-alanyl-D-glutamate (R02783, EC 6.3.2.9). Catalysed by UDP-N-acetylmuramoylalanine--D-glutamate ligase: murD (FOB25_07195).
- N-Acetyl-D-glutamate <=> N-Acetyl-L-glutamate (R13097, EC 5.1.1.25). Catalysed by L-Ala-D/L-Glu epimerase / N-acetyl-D-glutamate racemase: FOB25_22650.
- L-Glutamate <=> D-Glutamate (R00260, EC 5.1.1.3). Catalysed by glutamate racemase: murI (FOB25_10120).
- L-Serine <=> D-Serine (R00589, EC 5.1.1.10). Catalysed by amino-acid racemase: FOB25_15970; amino-acid racemase: FOB25_22975.
- D-Serine <=> Pyruvate. D-Serine <=> Pyruvate + Ammonia (R00221, EC 4.3.1.18). Catalysed by D-serine dehydratase: dsdA (FOB25_11500).
- L-Ornithine <=> D-Ornithine (R00672, EC 5.1.1.10). Catalysed by amino-acid racemase: FOB25_15970; amino-acid racemase: FOB25_22975.
- D-Phenylalanine => Phenylpyruvate. D-Phenylalanine + H2O + Quinone <=> Phenylpyruvate + Ammonia + Hydroquinone (R01374, EC 1.4.5.1). Catalysed by D-amino-acid dehydrogenase: FOB25_21880.
- L-Cysteine <=> D-Cysteine (R00903, EC 5.1.1.10). Catalysed by amino-acid racemase: FOB25_15970; amino-acid racemase: FOB25_22975.
- D-Cysteine => Pyruvate. D-Cysteine + H2O <=> Hydrogen sulfide + Ammonia + Pyruvate (R01874, EC 4.4.1.15). Catalysed by D-cysteine desulfhydrase: dcyD (FOB25_20865).
- LL-2,6-Diaminoheptanedioate <=> meso-2,6-Diaminoheptanedioate (R02735, EC 5.1.1.7). Catalysed by diaminopimelate epimerase: dapF (FOB25_10950).
- meso-2,6-Diaminoheptanedioate => L-Lysine. meso-2,6-Diaminoheptanedioate <=> L-Lysine + CO2 (R00451, EC 4.1.1.20). Catalysed by diaminopimelate decarboxylase: lysA (FOB25_15980).
- L-Lysine <=> D-Lysine (R00460, EC 5.1.1.10). Catalysed by amino-acid racemase: FOB25_15970; amino-acid racemase: FOB25_22975.
